Organism: Solimonas terrae. Proteins placed by automatic annotation (unreviewed entries).

Member: GDP-mannose 6-dehydrogenase (EC 1.1.1.132). Genes: G7Y85_07650 (A0A6M2BRB1)
  GDP-alpha-D-mannose + 2 NAD(+) + H2O = GDP-alpha-D-mannuronate + 2 NADH + 3 H(+) [RHEA:21728]
Other members. Genes: G7Y85_07695 (A0A6M2BPV7), G7Y85_07685 (A0A6M2BQR3), G7Y85_07690 (A0A6M2BR04), G7Y85_07680 (A0A6M2BRJ1)

Pathway: alginate biosynthesis (glycan biosynthesis) in Solimonas terrae.
